folate polyglutamylation II

Organism: Oryza nivara
Source: OnivaraCyc enzyme list, placed on PMN pathways by enzyme name (computationally predicted pathway/genome database)

Steps:
1. a tetrahydrofolate + n-1 H2O => 5,6,7,8-tetrahydrofolate + n-1 L-glutamate (EC 3.4.19.9; RXN-3741)
   enzyme: Folatepolyglutamate(n), encoded by ONIVA05G23800
   follows step 2
2. a folylpolyglutamate(n) + L-glutamate + ATP => a folylpolyglutamate(n) + phosphate + ADP (EC 6.3.2.17; RXN-3742)
   enzyme: Tetrahydrofolate synthase, encoded by ONIVA11G21280, ONIVA10G16880

Genes (3): ONIVA05G23800, ONIVA11G21280, ONIVA10G16880

Identifier: PWY-2161B-PMN
Pathway class: Folate Biosynthesis
Linked pathways: tetrahydrofolate biosynthesis II

Summary (from the reference record of this pathway):
General background: Folates represent key compounds involved in one-carbon metabolism including the biosynthesis of methionine, purines, thymidylate and panthotenate [PMID 11337394]. In general, tetrahydrofolates have a γ-linked polyglutamyl tail with up to seven residues linked to the first glutamate which are subject to ongoing synthesis and turnover [PMID 11960743]. The polyglutamyl tail has been discussed as critical pre-condition for enzyme activity; whereas in contrast to that most carriers prefer monoglutamates [PMID 11310973] About the pathway: There are two enzymes involved in this pathway, the folylpolyglutamate synthase that catalyzes the conversion of folates to polyglutamates and the γ-glutamyl hydrolase (also referred to as pteroyl-γ-glutamyl hydrolase that catalyzes the opposite reaction. Both folypolylglutamate synthase and γ-glutamyl hydrolase exist in Arabidopsis as small gene families. Three cDNA's encoded for folylpolyglutamate synthetase activity (FPGS) but did not exhibit any dihydrofolate synthetase activity (DHFS). The FPGS in generating the polyglutamylated isoforms prevent the transport of unconjugated tetrahydrofolates and process their cell-compartment-dependent biosynthesis [PMID 11752472]. The γ-glutamyl hydrolase has been shown to exist in Arabidopsis in a small family of genes that are tandemly arranged on chromosome 1. Two out of those three genes encoding for the hydrolase have been recombinant expressed and partially characterized in E. coli. They differ in terms of their cleavage pattern indicating that they may complement each other in hydrolyzing the polyglutamyl tail in vivo [PMID 15961386]. It is also interesting to notice the finding that folate deglutamylation may occur extracellularly in plants although the physiological meaning remains to be determined [PMID 8912628].
